# Tyrosine metabolism - Arachidicoccus terrestris
KEGG pathway atee00350
Organism: Arachidicoccus terrestris (Prokaryotes > Bacteria > Bacteroidota > Arachidicoccus)
Projected from a reference pathway through KEGG orthologs, so not all of it need apply to this organism.
Class: Metabolism > Amino acid metabolism

[Reactions]
  L-Tyrosine <=> 3-(4-Hydroxyphenyl)pyruvate. L-Tyrosine + 2-Oxoglutarate <=> 3-(4-Hydroxyphenyl)pyruvate + L-Glutamate (R00734, EC 2.6.1.1, 2.6.1.9). Catalysed by aspartate aminotransferase: K9M52_08760, K9M52_16550; histidinol-phosphate aminotransferase: hisC (K9M52_15945).
  3-(4-Hydroxyphenyl)pyruvate => Homogentisate. 3-(4-Hydroxyphenyl)pyruvate + Oxygen <=> Homogentisate + CO2 (R02521, EC 1.13.11.27). Catalysed by 4-hydroxyphenylpyruvate dioxygenase: hppD (K9M52_05125).
  Homogentisate => 4-Maleylacetoacetate. Homogentisate + Oxygen <=> 4-Maleylacetoacetate (R02519, EC 1.13.11.5). Catalysed by homogentisate 1,2-dioxygenase: K9M52_05120.
  Succinate semialdehyde => Succinate. Succinate semialdehyde + NAD+ + H2O <=> Succinate + NADH + H+ (R00713, EC 1.2.1.16). Catalysed by succinate-semialdehyde dehydrogenase / glutarate-semialdehyde dehydrogenase: K9M52_00560.
  Succinate semialdehyde => Succinate. Succinate semialdehyde + NADP+ + H2O <=> Succinate + NADPH + H+ (R00714, EC 1.2.1.16, 1.2.1.79). Catalysed by succinate-semialdehyde dehydrogenase / glutarate-semialdehyde dehydrogenase: K9M52_00560.
